# Carbon fixation in photosynthetic organisms - Kinneretia aquatilis
KEGG pathway paqa00710
Organism: Kinneretia aquatilis (Prokaryotes > Bacteria > Betaproteobacteria > Roseateles)
Derived from the reference map by orthology, which does not show that the pathway is active here.
Class: Metabolism > Energy metabolism

[CAM (Crassulacean acid metabolism), dark (module M00168, complete in this genome)]
1) Phosphoenolpyruvate + CO2 => Oxaloacetate. Orthophosphate + Oxaloacetate <=> H2O + Phosphoenolpyruvate + CO2 (R00345, EC 4.1.1.31). Catalysed by phosphoenolpyruvate carboxylase: ppc (K9V56_008870).
2) Oxaloacetate => (S)-Malate. (S)-Malate + NAD+ <=> Oxaloacetate + NADH + H+ (R00342, EC 1.1.1.37). Catalysed by malate dehydrogenase: K9V56_010365.

[Reductive pentose phosphate cycle (Calvin cycle) (module M00165, partly present)]
1) CO2 + D-Ribulose 1,5-bisphosphate => 3-Phospho-D-glycerate. Reaction R00024. No gene is listed for this step.
2) 3-Phospho-D-glycerate => 3-Phospho-D-glyceroyl phosphate. ATP + 3-Phospho-D-glycerate <=> ADP + 3-Phospho-D-glyceroyl phosphate (R01512, EC 2.7.2.3). Catalysed by phosphoglycerate kinase: K9V56_020375.
3) 3-Phospho-D-glyceroyl phosphate => D-Glyceraldehyde 3-phosphate. D-Glyceraldehyde 3-phosphate + Orthophosphate + NAD+ <=> 3-Phospho-D-glyceroyl phosphate + NADH + H+ (R01061, EC 1.2.1.12). Catalysed by glyceraldehyde 3-phosphate dehydrogenase (phosphorylating): gap (K9V56_020730).
4) D-Glyceraldehyde 3-phosphate <=> Glycerone phosphate (R01015, EC 5.3.1.1). Catalysed by triosephosphate isomerase (TIM): tpiA (K9V56_012435).
5) D-Glyceraldehyde 3-phosphate + Glycerone phosphate => D-Fructose 1,6-bisphosphate. D-Fructose 1,6-bisphosphate <=> Glycerone phosphate + D-Glyceraldehyde 3-phosphate (R01068, EC 4.1.2.13). Catalysed by fructose-bisphosphate aldolase, class II: fba (K9V56_020350).
6) D-Fructose 1,6-bisphosphate => D-Fructose 6-phosphate. D-Fructose 1,6-bisphosphate + H2O <=> D-Fructose 6-phosphate + Orthophosphate (R00762, EC 3.1.3.11). Catalysed by fructose-1,6-bisphosphatase I: K9V56_007955.
7) D-Fructose 6-phosphate + D-Glyceraldehyde 3-phosphate <=> D-Erythrose 4-phosphate + D-Xylulose 5-phosphate (R01067, EC 2.2.1.1). Catalysed by transketolase: tkt (K9V56_020740).
8) D-Erythrose 4-phosphate + Glycerone phosphate => Sedoheptulose 1,7-bisphosphate. Sedoheptulose 1,7-bisphosphate <=> Glycerone phosphate + D-Erythrose 4-phosphate (R01829, EC 4.1.2.13). Catalysed by fructose-bisphosphate aldolase, class II: fba.
9) From the product of step 7: D-Erythrose 4-phosphate + D-Fructose 6-phosphate => Sedoheptulose 7-phosphate + D-Glyceraldehyde 3-phosphate. Sedoheptulose 7-phosphate + D-Glyceraldehyde 3-phosphate <=> D-Erythrose 4-phosphate + D-Fructose 6-phosphate (R08575, EC 2.2.1.2). Catalysed by transaldolase: tal (K9V56_005165).
10) From the product of step 8: Sedoheptulose 1,7-bisphosphate => Sedoheptulose 7-phosphate. Reaction R01845. No gene is listed for this step.
11) Sedoheptulose 7-phosphate + D-Glyceraldehyde 3-phosphate <=> D-Ribose 5-phosphate + D-Xylulose 5-phosphate (R01641, EC 2.2.1.1). Catalysed by transketolase: tkt.
12) D-Ribose 5-phosphate <=> D-Ribulose 5-phosphate (R01056, EC 5.3.1.6). Catalysed by ribose 5-phosphate isomerase A: rpiA (K9V56_010190).
13) From the product of step 11: D-Xylulose 5-phosphate => D-Ribulose 5-phosphate. D-Ribulose 5-phosphate <=> D-Xylulose 5-phosphate (R01529, EC 5.1.3.1). Catalysed by ribulose-phosphate 3-epimerase: rpe (K9V56_003515).
14) D-Ribulose 5-phosphate => D-Ribulose 1,5-bisphosphate. Reaction R01523. No gene is listed for this step.

[Further reactions]
- (S)-Malate <=> Pyruvate + CO2. (S)-Malate + NADP+ <=> Pyruvate + CO2 + NADPH + H+ (R00216, EC 1.1.1.40). Catalysed by malate dehydrogenase (oxaloacetate-decarboxylating)(NADP+): K9V56_020365, K9V56_021460.

[Modules complete in this genome]
- CAM (Crassulacean acid metabolism), dark (M00168)
